Organism: Lonicera japonica
Source: MapMan bin assignment (PLAZA 5.0)

Genes assigned to this bin (2):
- Lj3A846G61
- Lj8A160G68

MapMan bin: Cytoskeleton organisation > microfilament network > myosin microfilament-based motor protein activities > class VIII myosin
Identifier: 20.2.4.2
Parent bin: Cytoskeleton organisation > microfilament network > myosin microfilament-based motor protein activities
